Purine nucleoside salvage in Anaerobacillus arseniciselenatis

Class: Purine metabolism. Proteins placed by automatic annotation (unreviewed entries).

Member: purine-nucleoside phosphorylase (EC 2.4.2.1). Genes: BKP35_02845 (A0A1S2LTU5), BKP35_02850 (A0A1S2LUR7)
  a purine 2'-deoxy-D-ribonucleoside + phosphate = a purine nucleobase + 2-deoxy-alpha-D-ribose 1-phosphate [RHEA:36431]
